L-threonine biosynthesis in Bisgaardia hudsonensis

Class: Amino-acid biosynthesis. Proteins placed by automatic annotation (unreviewed entries).

Sub-pathway: L-threonine from L-aspartate
Step 1 of 5: aspartate kinase (EC 2.7.2.4). Genes: EV697_101298 (A0A4R2N2W8)
  L-aspartate + ATP = 4-phospho-L-aspartate + ADP [RHEA:23776]
Step 1 of 5: aspartate kinase (EC 2.7.2.4); homoserine dehydrogenase (EC 1.1.1.3). Genes: EV697_10339 (A0A4R2N029)
  L-aspartate + ATP = 4-phospho-L-aspartate + ADP [RHEA:23776]
  L-homoserine + NAD(+) = L-aspartate 4-semialdehyde + NADH + H(+) [RHEA:15757]
  L-homoserine + NADP(+) = L-aspartate 4-semialdehyde + NADPH + H(+) [RHEA:15761]
Step 2 of 5: aspartate-semialdehyde dehydrogenase (EC 1.2.1.11). Genes: asd (EV697_105161, A0A4R2MX68)
  L-aspartate 4-semialdehyde + phosphate + NADP(+) = 4-phospho-L-aspartate + NADPH + H(+) [RHEA:24284]
Step 4 of 5: homoserine kinase (EC 2.7.1.39). Genes: thrB (EV697_10338, A0A4R2N047)
  L-homoserine + ATP = O-phospho-L-homoserine + ADP + H(+) [RHEA:13985]
Step 5 of 5: threonine synthase (EC 4.2.3.1). Genes: EV697_10337 (A0A4R2N026)
  O-phospho-L-homoserine + H2O = L-threonine + phosphate [RHEA:10840]
